Coenzyme A biosynthesis in Marivivens niveibacter

Class: Cofactor biosynthesis. Proteins placed by automatic annotation (unreviewed entries).

Sub-pathway: CoA from (R)-pantothenate
Step 1 of 5: pantothenate kinase (EC 2.7.1.33). Genes: coaX (BVC71_12200, A0A251WWF9)
  (R)-pantothenate + ATP = (R)-4'-phosphopantothenate + ADP + H(+) [RHEA:16373]
Step 3 of 5: phosphopantothenoylcysteine decarboxylase (EC 4.1.1.36); phosphopantothenate--cysteine ligase (CTP) (EC 6.3.2.5). Genes: coaBC (BVC71_09875, A0A251WYJ3)
  N-[(R)-4-phosphopantothenoyl]-L-cysteine + H(+) = (R)-4'-phosphopantetheine + CO2 [RHEA:16793]
  (R)-4'-phosphopantothenate + L-cysteine + CTP = N-[(R)-4-phosphopantothenoyl]-L-cysteine + CMP + diphosphate + H(+) [RHEA:19397]
Step 4 of 5: pantetheine-phosphate adenylyltransferase (EC 2.7.7.3). Genes: coaD (BVC71_11880, A0A251WWI0)
  (R)-4'-phosphopantetheine + ATP + H(+) = 3'-dephospho-CoA + diphosphate [RHEA:19801]
Step 5 of 5: dephospho-CoA kinase (EC 2.7.1.24). Genes: coaE (BVC71_07660, A0A251WYZ1)
  3'-dephospho-CoA + ATP = ADP + CoA + H(+) [RHEA:18245]
